One subsystem of EMBL GEMs Taylorella equigenitalis ATCC 35865, a genome-scale metabolic model of Taylorella equigenitalis ATCC 35865: 6 reactions and 5 genes.
The model file names no subsystems; reactions are grouped by the subsystem or pathway that their identifiers have in BiGG, VMH, KEGG or MetaCyc, so a group may be only a fragment of its pathway.

1. Allantoate amidinohydrolase  reversible, EC 3.5.3.4
   Allantoate + H2O ⇌ (-)-Ureidoglycolate + Urea  (cytosol)

2. Histidase r, EC 4.3.1.3
   L-Histidine → Ammonium + Urocanate  (cytosol)
   Genes: hutH

3. Urocanase, EC 4.2.1.49
   H2O + Urocanate → 4-Imidazolone-5-propanoate  (cytosol)
   Genes: hutU

4. Imidazolonepropionase, EC 3.5.2.7
   H2O + 4-Imidazolone-5-propanoate → H+ + N-Formimidoyl-L-glutamate  (cytosol)
   Genes: hutI

5. Formimidoylglutamase, EC 3.5.3.8
   H+ + H2O + N-Formimidoyl-L-glutamate → L-Glutamate + Formamide  (cytosol)
   Genes: EL142_RS07420

6. Phosphoribosylpyrophosphate synthetase, EC 2.7.6.1
   ATP + Alpha-D-Ribose 5-phosphate ⇌ AMP + H+ + 5-Phospho-alpha-D-ribose 1-diphosphate  (cytosol)
   Genes: EL142_RS01600

Subsystem: Histidine metabolism